EMBL GEMs Mycobacterium hiberniae ATCC 49874: Cofactor and Prosthetic Group Biosynthesis
Organism: Mycobacterium hiberniae ATCC 49874
116 reactions and 100 genes.
The model file names no subsystems; reactions are grouped by the subsystem or pathway that their identifiers have in BiGG, VMH, KEGG or MetaCyc, so a group may be only a fragment of its pathway.

reaction | equation | compartment | EC | gene rule | PMID
4-amino-4-deoxychorismate synthase | Chorismate + L-Glutamine -> 4-amino-4-deoxychorismate + L-Glutamate | cytosol | 2.6.1.85 | WP_085135557.1 and WP_085136182.1 | -
4-aminobenzoate synthase | 4-amino-4-deoxychorismate -> 4-Aminobenzoate + H+ + Pyruvate | cytosol | 4.1.3.38 | WP_085134539.1 or WP_085135772.1 | -
Dihydropteroate synthase | 4-Aminobenzoate + 6-hydroxymethyl-dihydropterin pyrophosphate -> Dihydropteroate + Diphosphate | cytosol | 2.5.1.15 | WP_085134052.1 or WP_085137111.1 | -
Dihydrofolate synthase | ATP + Dihydropteroate + L-Glutamate -> ADP + 7,8-Dihydrofolate + H+ + Phosphate | cytosol | 6.3.2.17 | WP_085134735.1 | -
Dihydrofolate reductase | 7,8-Dihydrofolate + H+ + NADPH <-> NADP+ + 5,6,7,8-Tetrahydrofolate | cytosol | 1.5.1.3 | WP_085134489.1 | -
1-deoxy-D-xylulose 5-phosphate synthase | Glyceraldehyde 3-phosphate + H+ + Pyruvate -> CO2 + 1-deoxy-D-xylulose 5-phosphate | cytosol | 2.2.1.7 | WP_085134427.1 | -
1-deoxy-D-xylulose reductoisomerase | 1-deoxy-D-xylulose 5-phosphate + H+ + NADPH -> 2-C-methyl-D-erythritol 4-phosphate + NADP+ | cytosol | 1.1.1.267 | WP_085137802.1 | -
2-C-methyl-D-erythritol 4-phosphate cytidylyltransferase | 2-C-methyl-D-erythritol 4-phosphate + CTP + H+ -> 4-(cytidine 5'-diphospho)-2-C-methyl-D-erythritol + Diphosphate | cytosol | 2.7.7.60 | WP_085134036.1 | -
4-(cytidine 5'-diphospho)-2-C-methyl-D-erythritol kinase | 4-(cytidine 5'-diphospho)-2-C-methyl-D-erythritol + ATP -> 2-phospho-4-(cytidine 5'-diphospho)-2-C-methyl-D-erythritol + ADP + H+ | cytosol | 2.7.1.148 | WP_085135550.1 | -
2-C-methyl-D-erythritol 2,4-cyclodiphosphate synthase | 2-phospho-4-(cytidine 5'-diphospho)-2-C-methyl-D-erythritol -> 2-C-methyl-D-erythritol 2,4-cyclodiphosphate + CMP | cytosol | 4.6.1.12 | WP_085134035.1 | -
2C-methyl-D-erythritol 2,4 cyclodiphosphate dehydratase | 2-C-methyl-D-erythritol 2,4-cyclodiphosphate + NADH -> 1-hydroxy-2-methyl-2-(E)-butenyl 4-diphosphate + H2O + NAD+ | cytosol | - | WP_085137806.1 | -
1-hydroxy-2-methyl-2-(E)-butenyl 4-diphosphate reductase (dmpp) | H+ + 1-hydroxy-2-methyl-2-(E)-butenyl 4-diphosphate + NADH -> Dimethylallyl diphosphate + H2O + NAD+ | cytosol | 1.17.1.2 | WP_085133671.1 or WP_085136998.1 | -
Dimethylallyltranstransferase | Dimethylallyl diphosphate + Isopentenyl diphosphate -> Geranyl diphosphate + Diphosphate | cytosol | 2.5.1.1 | WP_085135680.1 | -
Geranyltranstransferase | Geranyl diphosphate + Isopentenyl diphosphate -> Farnesyl diphosphate + Diphosphate | cytosol | 2.5.1.10 | WP_085133820.1 or WP_085135680.1 | -
Octaprenyl pyrophosphate synthase | Farnesyl diphosphate + 5 Isopentenyl diphosphate -> All-trans-Octaprenyl diphosphate + 5 Diphosphate | cytosol | 2.5.1.90 | WP_085136766.1 | -
1,4-dihydroxy-2-naphthoate octaprenyltransferase | 1,4-Dihydroxy-2-naphthoate + All-trans-Octaprenyl diphosphate -> 2-Demethylmenaquinone 8 + CO2 + H+ + Diphosphate | cytosol | - | WP_085136617.1 | -
S-adenosylmethione:2-demethylmenaquinone methyltransferase | 2-Demethylmenaquinone 8 + S-Adenosyl-L-methionine -> S-Adenosyl-L-homocysteine + H+ + Menaquinone 8 | cytosol | - | WP_085135954.1 or WP_085136480.1 | -
1-hydroxy-2-methyl-2-(E)-butenyl 4-diphosphate reductase (ipdp) | H+ + 1-hydroxy-2-methyl-2-(E)-butenyl 4-diphosphate + NADH -> H2O + Isopentenyl diphosphate + NAD+ | cytosol | 1.17.1.2 | WP_085133671.1 or WP_085136998.1 | -
Pyridoxine 5'-phosphate synthase | 1-deoxy-D-xylulose 5-phosphate + NAD+ + O-Phospho-4-hydroxy-L-threonine -> CO2 + H+ + 2 H2O + NADH + Pyridoxine 5'-phosphate + Phosphate | cytosol | - | - | -
Pyridoxine 5'-phosphate oxidase | O2 + Pyridoxine 5'-phosphate -> Hydrogen peroxide + Pyridoxal 5'-phosphate | cytosol | 1.4.3.5 | WP_085133883.1 or WP_085135085.1 | -
Alanine transaminase | L-Alanine + Pyridoxal 5'-phosphate -> Pyridoxamine 5'-phosphate + Pyruvate | cytosol | - | - | -
Hypothetical enyme | H2O + Pyridoxamine 5'-phosphate -> Phosphate + Pyridoxamine | cytosol | 3.1.3.74 | - | -
Pyridoxal 5-phosphate phosphatase | H2O + Pyridoxal 5'-phosphate -> Phosphate + Pyridoxal | cytosol | 3.1.3.74 | WP_085136076.1 | -
Pyridoxal kinase | ATP + Pyridoxal -> ADP + H+ + Pyridoxal 5'-phosphate | cytosol | 2.7.1.35 | - | -
Pyridoxine 5-phosphate phosphatase | H2O + Pyridoxine 5'-phosphate -> Phosphate + Pyridoxine | cytosol | 3.1.3.74 | WP_085136076.1 | -
Thiazole phosphate synthesis | ATP + L-Cysteine + 1-deoxy-D-xylulose 5-phosphate + L-Tyrosine -> 4-Methyl-5-(2-phosphoethyl)-thiazole + L-Alanine + AMP + CO2 + H+ + H2O + Diphosphate + 4-Hydroxy-benzyl alcohol | cytosol | - | WP_085136447.1 or WP_085136448.1 | -
Thiamine-phosphate diphosphorylase | 2-Methyl-4-amino-5-hydroxymethylpyrimidine diphosphate + 4-Methyl-5-(2-phosphoethyl)-thiazole + H+ -> Diphosphate + Thiamin monophosphate | cytosol | 2.5.1.3 | WP_085136446.1 | -
Thiamine-phosphate kinase | ATP + Thiamin monophosphate -> ADP + Thiamine diphosphate | cytosol | 2.7.4.16 | WP_085137877.1 | -
2-oxoglutarate decarboxylase | 2-Oxoglutarate + H+ + Thiamine diphosphate -> CO2 + Succinate semialdehyde-thiamin diphosphate anion | cytosol | 4.1.1.71 | WP_085136630.1 | -
2-succinyl-6-hydroxy-2,4-cyclohexadiene 1-carboxylate synthase | Isochorismate + Succinate semialdehyde-thiamin diphosphate anion -> 2-Succinyl-6-hydroxy-2,4-cyclohexadiene-1-carboxylate + Pyruvate + Thiamine diphosphate | cytosol | - | WP_085136630.1 | -
O-succinylbenzoate-CoA synthase | 2-Succinyl-6-hydroxy-2,4-cyclohexadiene-1-carboxylate -> H2O + O-Succinylbenzoate | cytosol | 4.2.1.113 | WP_085136628.1 | -
O-succinylbenzoate-CoA ligase | ATP + CoA + O-Succinylbenzoate -> AMP + Diphosphate + O-Succinylbenzoyl-CoA | cytosol | 6.2.1.26 | WP_085135019.1 or WP_085136621.1 | -
Naphthoate synthase | O-Succinylbenzoyl-CoA -> CoA + 1,4-Dihydroxy-2-naphthoate | cytosol | 4.1.3.36 | WP_085136627.1 | -
Gamma-glutamylcysteine synthetase | ATP + L-Cysteine + L-Glutamate -> ADP + Gamma-L-Glutamyl-L-cysteine + H+ + Phosphate | cytosol | 6.3.2.2 | WP_085134112.1 | -
Glutathione synthetase | ATP + Gamma-L-Glutamyl-L-cysteine + Glycine -> ADP + Reduced glutathione + H+ + Phosphate | cytosol | 6.3.2.3 | - | -
Glutathione oxidoreductase | Oxidized glutathione + H+ + NADPH <-> 2 Reduced glutathione + NADP+ | cytosol | 1.8.1.7 | WP_085137827.1 | -
Glutamyl-tRNA synthetase | ATP + L-Glutamate + TRNA (Glu) -> AMP + L-Glutamyl-tRNA(Glu) + Diphosphate | cytosol | 6.1.1.24 | - | -
Glutamyl-tRNA reductase | L-Glutamyl-tRNA(Glu) + H+ + NADPH -> L-Glutamate 1-semialdehyde + NADP+ + TRNA (Glu) | cytosol | 1.2.1.70 | WP_085136547.1 | -
Glutamate-1-semialdehyde aminotransferase | L-Glutamate 1-semialdehyde <-> 5-Amino-4-oxopentanoate | cytosol | 5.4.3.8 | WP_085136558.1 | -
Porphobilinogen synthase | 2 5-Amino-4-oxopentanoate -> H+ + 2 H2O + Porphobilinogen | cytosol | 4.2.1.24 | WP_085136550.1 | -
Hydroxymethylbilane synthase | H2O + 4 Porphobilinogen -> Hydroxymethylbilane + 4 Ammonium | cytosol | 4.3.1.8 | WP_085136548.1 | -
Uroporphyrinogen-III synthase | Hydroxymethylbilane -> H2O + Uroporphyrinogen III | cytosol | 4.2.1.75 | WP_085136549.1 | -
Uroporphyrinogen methyltransferase | 2 S-Adenosyl-L-methionine + Uroporphyrinogen III -> 2 S-Adenosyl-L-homocysteine + Dihydrosirohydrochlorin + H+ | cytosol | 2.1.1.107 | WP_085137830.1 | -
Sirohydrochlorin dehydrogenase (NAD) | Dihydrosirohydrochlorin + NAD+ -> H+ + NADH + Sirohydrochlorin | cytosol | 1.3.1.76 | WP_085137830.1 | -
Sirohydrochlorin ferrochelatase | Fe2+ + Sirohydrochlorin -> 3 H+ + Siroheme | cytosol | 4.99.1.4 | WP_085137830.1 | -
SHCHD3 | Dihydrosirohydrochlorin + NAD+ -> H+ + NADH + Sirohydrochlorin 2 | cytosol | - | WP_085137830.1 | -
Uroporphyrinogen decarboxylase (uroporphyrinogen III) | 4 H+ + Uroporphyrinogen III -> 4 CO2 + Coproporphyrinogen III | cytosol | 4.1.1.37 | WP_085134512.1 | -
Coproporphyrinogen oxidase (O2 required) | Coproporphyrinogen III + 2 H+ + O2 -> 2 CO2 + 2 H2O + Protoporphyrinogen IX | cytosol | 1.3.3.3 | WP_085134783.1 | -
Protoporphyrinogen oxidase (aerobic) | 1.5 O2 + Protoporphyrinogen IX -> 3 H2O + Protoporphyrin | cytosol | 1.3.3.4 | WP_085133791.1 or WP_085134513.1 | -
Ferrochelatase | Fe2+ + Protoporphyrin -> 2 H+ + Protoheme | cytosol | 4.99.1.1 | WP_085134619.1 | -
O-Phospho-4-hydroxy-L-threonine:2-oxoglutarate aminotransferase | L-Glutamate + 2-Oxo-3-hydroxy-4-phosphobutanoate <-> 2-Oxoglutarate + O-Phospho-4-hydroxy-L-threonine | cytosol | 2.6.1.52 | WP_085134980.1 | -
4-Hydroxy-L-threonine synthase | H2O + O-Phospho-4-hydroxy-L-threonine -> 4-Hydroxy-L-threonine + Phosphate | cytosol | 4.2.3.1 | WP_085133770.1 | -
4-Hydroxy-L-threonine kinase | 4-Hydroxy-L-threonine + ATP -> ADP + H+ + O-Phospho-4-hydroxy-L-threonine | cytosol | 2.7.1 | - | -
Aspartate 1-decarboxylase | L-Aspartate + H+ -> Beta-Alanine + CO2 | cytosol | 4.1.1.15 | WP_085134046.1 | -
Pantothenate synthase | Beta-Alanine + ATP + (R)-Pantoate -> AMP + H+ + (R)-Pantothenate + Diphosphate | cytosol | 6.3.2.1 | WP_085134047.1 | -
Pantothenate kinase | ATP + (R)-Pantothenate -> D-4'-Phosphopantothenate + ADP + H+ | cytosol | 2.7.1.33 | WP_085133822.1 or WP_085134045.1 | -
Phosphopantothenate-cysteine ligase | D-4'-Phosphopantothenate + CTP + L-Cysteine -> N-((R)-4-Phosphopantothenoyl)-L-cysteine + CMP + H+ + Diphosphate | cytosol | 6.3.2.5 | WP_085134636.1 | -
Phosphopantothenoylcysteine decarboxylase | N-((R)-4-Phosphopantothenoyl)-L-cysteine + H+ -> CO2 + Pantetheine 4'-phosphate | cytosol | 4.1.1.36 | WP_085134636.1 | -
Pantetheine-phosphate adenylyltransferase | ATP + H+ + Pantetheine 4'-phosphate -> Dephospho-CoA + Diphosphate | cytosol | 2.7.7.3 | WP_046317394.1 | -
Dephospho-CoA kinase | ATP + Dephospho-CoA -> ADP + CoA + H+ | cytosol | 2.7.1.24 | WP_085133673.1 | -
L-aspartate oxidase | L-Aspartate + Fumarate -> H+ + Iminoaspartate + Succinate | cytosol | 1.5.99 | WP_085135389.1 | -
Quinolinate synthase | Dihydroxyacetone phosphate + Iminoaspartate -> 2 H2O + Phosphate + Quinolinate | cytosol | 2.5.1.72 | WP_085135390.1 | -
Nicotinate-nucleotide diphosphorylase (carboxylating) | 2 H+ + 5-Phospho-alpha-D-ribose 1-diphosphate + Quinolinate -> CO2 + Nicotinate D-ribonucleotide + Diphosphate | cytosol | 2.4.2.19 | WP_085130217.1 | -
Biotin synthase (ala-L producing) | L-Cysteine + Dethiobiotin -> L-Alanine + Biotin + 2 H+ | cytosol | - | WP_085135393.1 | -
Biotin synthase | Dethiobiotin + 2 Sulfur <-> Biotin + Hydrogen sulfide | cytosol | 2.8.1.6 | WP_085135393.1 | -
Chorismate pyruvate lyase | Chorismate -> 4-Hydroxybenzoate + Pyruvate | cytosol | 4.1.3.40 | - | -
Cyclic pyranopterin monophosphate synthase | GTP + H2O -> Cyclic pyranopterin monophosphate + Diphosphate | cytosol | 4.1.99.18 | (WP_085134966.1 and WP_085134969.1) or (WP_085134966.1 and WP_085137366.1) | -
Molybdopterin synthase | Cyclic pyranopterin monophosphate + Cu2+ + 2 MoaD Protein with thiocarboxylate -> 5 H+ + 2 MoaD Protein with carboxylate + Molybdopterin | cytosol | - | - | -
Molybdopterin synthase sulfurylase | ATP + H+ + MoaD Protein with carboxylate -> MoaD Protein with bound AMP + Diphosphate | cytosol | - | - | -
MoaD sulfuration (nadh, assumed) | IscS with bound sulfur + MoaD Protein with bound AMP + NADH -> AMP + IscS sulfur acceptor protein + MoaD Protein with thiocarboxylate + NAD+ | cytosol | - | - | -
ISC Cysteine desulfuration | L-Cysteine + IscS sulfur acceptor protein -> L-Alanine + IscS with bound sulfur | cytosol | - | WP_085137865.1 | -
Molybdopterin adenylyltransferase | ATP + H+ + Molybdopterin -> Adenylated molybdopterin + Diphosphate | cytosol | 2.7.7.75 | WP_085134967.1 | -
Bis-molybdenum cofactor synthase | Molybdenum cofactor + Adenylated molybdopterin -> AMP + Bis-molybdenum cofactor + Cu2+ | cytosol | - | WP_085135570.1 or WP_085136471.1 | -
Bis-molybdopterin guanine dinucleotide synthase (single GDP) | Bis-molybdenum cofactor + GTP + H+ -> Bis-molybdopterin mono-guanine dinucleotide + Diphosphate | cytosol | - | WP_085134731.1 | -
Bis-molybdopterin guanine dinucleotide synthase | Bis-molybdopterin mono-guanine dinucleotide + GTP + H+ -> Bis-molybdopterin guanine dinucleotide + Diphosphate | cytosol | - | WP_085134731.1 | -
Molybdenum cofactor synthase | 2 H+ + Molybdate + Adenylated molybdopterin -> AMP + Cu2+ + H2O + Molybdenum cofactor | cytosol | - | WP_085135570.1 or WP_085136471.1 | -
3,4-Dihydroxy-2-butanone-4-phosphate synthase | D-Ribulose 5-phosphate -> 3,4-dihydroxy-2-butanone 4-phosphate + Formate + H+ | cytosol | 4.1.99.12 | - | -
Riboflavin synthase | 4-(1-D-Ribitylamino)-5-aminouracil + 3,4-dihydroxy-2-butanone 4-phosphate -> 6,7-Dimethyl-8-(1-D-ribityl)lumazine + 2 H2O + Phosphate | cytosol | 2.5.1.78 | WP_085134577.1 and WP_085134578.1 | -
Riboflavin synthase | 2 6,7-Dimethyl-8-(1-D-ribityl)lumazine -> 4-(1-D-Ribitylamino)-5-aminouracil + Riboflavin | cytosol | 2.5.1.9 | WP_085134577.1 and WP_085134578.1 | -
Riboflavin kinase | ATP + Riboflavin -> ADP + FMN + H+ | cytosol | 2.7.1.26 | WP_085135689.1 or WP_085137239.1 | -
FMN adenylyltransferase | ATP + FMN + H+ -> FAD + Diphosphate | cytosol | 2.7.7.2 | WP_085137239.1 | -
FMN reductase | FMN + H+ + NADH -> Reduced FMN + NAD+ | cytosol | 1.5.1.42 | WP_085134659.1 | -
Erythrose 4-phosphate dehydrogenase | D-Erythrose 4-phosphate + H2O + NAD+ <-> 4-Phospho-D-erythronate + 2 H+ + NADH | cytosol | 1.2.1.72 | - | -
Erythronate 4-phosphate (4per) dehydrogenase | 4-Phospho-D-erythronate + NAD+ <-> H+ + NADH + 2-Oxo-3-hydroxy-4-phosphobutanoate | cytosol | 1.1.1.290 | - | -
GDP diphosphokinase | ATP + GDP -> AMP + H+ + Guanosine 3',5'-bis(diphosphate) | cytosol | 2.7.6.5 | - | -
Guanosine-3',5'-bis(diphosphate) 3'-diphosphatase | H2O + Guanosine 3',5'-bis(diphosphate) -> GDP + Diphosphate | cytosol | 3.1.7.2 | WP_085135513.1 | -
GTP cyclohydrolase I | GTP + H2O -> 2-Amino-4-hydroxy-6-(erythro-1,2,3-trihydroxypropyl)dihydropteridine triphosphate + Formate + H+ | cytosol | 3.5.4.16 | WP_085134053.1 | -
Dihydroneopterin triphosphate pyrophosphatase | 2-Amino-4-hydroxy-6-(erythro-1,2,3-trihydroxypropyl)dihydropteridine triphosphate + H2O -> Dihydroneopterin monophosphate + H+ + Diphosphate | cytosol | 3.6.1.67 | WP_085136131.1 or WP_085136294.1 | -
Dihydroneopterin monophosphate dephosphorylase | Dihydroneopterin monophosphate + H2O -> Dihydroneopterin + Phosphate | cytosol | 3.6.1.- | WP_085128817.1 or WP_085136131.1 or WP_085136294.1 | -
Dihydroneopterin aldolase reversible | Dihydroneopterin <-> 6-hydroxymethyl dihydropterin + Glycolaldehyde | cytosol | 4.1.2.25 | WP_085134051.1 | -
6-hydroxymethyl-dihydropterin pyrophosphokinase | 6-hydroxymethyl dihydropterin + ATP -> 6-hydroxymethyl-dihydropterin pyrophosphate + AMP + H+ | cytosol | 2.7.6.3 | - | -
GTP cyclohydrolase II (25drapp) | GTP + 3 H2O -> 2,5-Diamino-6-(ribosylamino)-4-(3H)-pyrimidinone 5'-phosphate + Formate + 2 H+ + Diphosphate | cytosol | 3.5.4.25 | - | -
Diaminohydroxyphosphoribosylaminopryrimidine deaminase (25drapp) | 2,5-Diamino-6-(ribosylamino)-4-(3H)-pyrimidinone 5'-phosphate + H+ + H2O -> 5-Amino-6-(5'-phosphoribosylamino)uracil + Ammonium | cytosol | 3.5.4.26 | WP_085134574.1 | -
5-amino-6-(5-phosphoribosylamino)uracil reductase | 5-Amino-6-(5'-phosphoribosylamino)uracil + H+ + NADPH -> 5-Amino-6-(5'-phosphoribitylamino)uracil + NADP+ | cytosol | 1.1.1.193 | WP_085134420.1 | -
Pyrimidine phosphatase | 5-Amino-6-(5'-phosphoribitylamino)uracil + H2O -> 4-(1-D-Ribitylamino)-5-aminouracil + Phosphate | cytosol | 3.1.3.- | - | -
GTP diphosphokinase | ATP + GTP -> AMP + Guanosine 3'-diphosphate 5'-triphosphate + H+ | cytosol | 2.7.6.5 | WP_085133810.1 | -
Guanosine 3'-diphosphate 5'-triphosphate 3'-diphosphatase | Guanosine 3'-diphosphate 5'-triphosphate + H2O -> GTP + Diphosphate | cytosol | 3.1.7.2 | WP_085135513.1 | -
Hydroxymethylpyrimidine kinase (ATP) | 4-Amino-5-hydroxymethyl-2-methylpyrimidine + ATP -> 4-Amino-2-methyl-5-phosphomethylpyrimidine + ADP + H+ | cytosol | 2.7.1.49 | WP_085136454.1 | -
Phosphomethylpyrimidine kinase | 4-Amino-2-methyl-5-phosphomethylpyrimidine + ATP -> 2-Methyl-4-amino-5-hydroxymethylpyrimidine diphosphate + ADP | cytosol | 2.7.4.7 | WP_085136454.1 | -
Isochorismate synthase | Chorismate <-> Isochorismate | cytosol | 5.4.4.2 | WP_085133959.1 | -
Isochorismatase | H2O + Isochorismate -> 2,3-Dihydro-2,3-dihydroxybenzoate + Pyruvate | cytosol | 3.3.2.1 | - | -
2,3-dihydro-2,3-dihydroxybenzoate dehydrogenase | 2,3-Dihydro-2,3-dihydroxybenzoate + NAD+ <-> 2,3-Dihydroxybenzoate + H+ + NADH | cytosol | 1.3.1.28 | WP_085136141.1 or WP_085136344.1 | -
2,3-dihydroxybenzoate adenylate synthase | 2,3-Dihydroxybenzoate + ATP + H+ -> (2,3-Dihydroxybenzoyl)adenylate + Diphosphate | cytosol | 2.7.7.58 | WP_085136598.1 | -
Enterochelin synthase | 3 (2,3-Dihydroxybenzoyl)adenylate + 3 L-seryl-AMP -> 6 AMP + Enterochelin + 9 H+ | cytosol | - | WP_085133958.1 | -
3-methyl-2-oxobutanoate hydroxymethyltransferase | 3-Methyl-2-oxobutanoate + H2O + 5,10-Methylenetetrahydrofolate -> 2-Dehydropantoate + 5,6,7,8-Tetrahydrofolate | cytosol | 2.1.2.11 | WP_085135838.1 | -
2-dehydropantoate 2-reductase | 2-Dehydropantoate + H+ + NADPH -> NADP+ + (R)-Pantoate | cytosol | 1.1.1.169 | WP_085134699.1 | -
NAD diphosphatase | H2O + NAD+ -> AMP + 2 H+ + NMN | cytosol | 3.6.1.9 | WP_085133948.1 or WP_085137581.1 | -
Nicotinamide-nucleotide amidase | H2O + NMN -> Ammonium + Nicotinate D-ribonucleotide | cytosol | 3.5.1.42 | - | -
NMN nucleosidase | H2O + NMN -> H+ + Nicotinamide + Alpha-D-Ribose 5-phosphate | cytosol | 3.2.2.14 | - | -
Nicotinamidase | H2O + Nicotinamide -> Nicotinate + Ammonium | cytosol | 3.5.1.19 | WP_085134745.1 or WP_085135344.1 or WP_085136503.1 | -
Nicotinic acid mononucleotide pyrophosphorylase | ATP + H2O + Nicotinate + 5-Phospho-alpha-D-ribose 1-diphosphate -> ADP + Nicotinate D-ribonucleotide + Phosphate + Diphosphate | cytosol | 6.3.4.21 | WP_085134666.1 | -
NAD kinase | ATP + NAD+ -> ADP + H+ + NADP+ | cytosol | 2.7.1.23 | WP_085136862.1 | -
Ribosylnicotinamide kinase | ATP + N Ribosylnicotinamide C11H15N2O5 -> ADP + H+ + NMN | cytosol | 2.7.1.22 | WP_085137700.1 | -
(L-seryl)adenylate synthase | ATP + H+ + L-Serine <-> Diphosphate + L-seryl-AMP | cytosol | - | WP_085134070.1 | -
Iron-sulfur cluster damage (peroxide, spontaneous) | 2 [4Fe-4S] iron-sulfur cluster + 2 H+ + Hydrogen peroxide -> 2 [3Fe-4S] damaged iron-sulfur cluster + 2 Fe3+ + 2 H2O | cytosol | - | none (spontaneous) | -
Iron-sulfur cluster repair | [3Fe-4S] damaged iron-sulfur cluster + Fe2+ -> [4Fe-4S] iron-sulfur cluster | cytosol | - | WP_085135353.1 | -